Organism: Tepidimonas sediminis. Proteins placed by automatic annotation (unreviewed entries).

Other members. Genes: lspA (Tsedi_01594, A0A554WN70)

Pathway: lipoprotein biosynthesis (signal peptide cleavage) (protein modification) in Tepidimonas sediminis.
